One subsystem of AGORA2 Alistipes timonensis ERR2221390, a genome-scale metabolic model of Alistipes timonensis ERR2221390, version 2.01: 3 reactions and 3 genes.

1. Glyoxylate Oxidase
   glyoxylate + Water + Nicotinamide adenine dinucleotide -> 2 proton + Nicotinamide adenine dinucleotide - reduced + oxalate(2-)  (cytosol)
   Genes: ERR2221390.contigs.RAST.CDS.2018
   MetaNetX MNXR100304

2. lacaldehyde reductase (S-propane-1,2-diol forming), EC 1.1.1.77
   proton + (S)-lactaldehyde + Nicotinamide adenine dinucleotide - reduced <-> (S)-propane-1,2-diol + Nicotinamide adenine dinucleotide  (cytosol)
   Genes: ERR2221390.contigs.RAST.CDS.3361
   Rhea 15936; KEGG R02258; MetaNetX MNXR95714

3. Phosphoglycolate Phosphatase, EC 3.1.3.18
   2-phosphonatoglycolate(3-) + Water -> glycolate + hydrogenphosphate  (cytosol)
   Genes: ERR2221390.contigs.RAST.CDS.682
   MetaNetX MNXR4193

Genes: ERR2221390.contigs.RAST.CDS.2018, ERR2221390.contigs.RAST.CDS.3361, ERR2221390.contigs.RAST.CDS.682

Subsystem: Glyoxylate and dicarboxylate metabolism